Selenocysteinyl-tRNA(Sec) biosynthesis in Leptolyngbya boryana NIES-2135

Class: Aminoacyl-tRNA biosynthesis. Proteins placed by automatic annotation (unreviewed entries).

Sub-pathway: L-seryl-tRNA(Sec) from L-serine and tRNA(Sec)
Step 1 of 1: serine--tRNA ligase (EC 6.1.1.11). Genes: serS (NIES2135_13680, A0A1Z4JCT9)
  tRNA(Sec) + L-serine + ATP = L-seryl-tRNA(Sec) + AMP + diphosphate + H(+) [RHEA:42580]
  tRNA(Ser) + L-serine + ATP = L-seryl-tRNA(Ser) + AMP + diphosphate + H(+) [RHEA:12292]
